Organism: Pan troglodytes

Receptors in cell-cell communication lists:
CTLA4: listed by ConnectomeDB2025; inferred from the human pair; PMID 31061392
NEO1: listed by ConnectomeDB2025; inferred from the human pair; PMID 19944164
PDCD1LG2: listed by ConnectomeDB2025; inferred from the human pair; PMID 24752301

Ligand: RGMB